Organism: Chryseobacterium ureilyticum. Proteins placed by automatic annotation (unreviewed entries).

Sub-pathway: S-adenosyl-L-methionine from L-methionine
Step 1 of 1: methionine adenosyltransferase (EC 2.5.1.6). Genes: metK (SAMN05421786_107160, A0A1N7Q357)
  L-methionine + ATP + H2O = S-adenosyl-L-methionine + phosphate + diphosphate [RHEA:21080]

Pathway: S-adenosyl-L-methionine biosynthesis (amino-acid biosynthesis) in Chryseobacterium ureilyticum.
